A KEGG organism pathway
Organism: Lepisosteus oculatus (spotted gar) (Eukaryotes > Animals > Fishes > other Actinopterygii)
The steps and any description are KEGG's general ones. This genome's genes are matched to them by orthology.

Interactions and regulation (reference wiring, genes placed by orthology)
  gnb1a group (gnb1a, gnb3a, gnb4, gnb5, gng2, gng3, gng5, gng7, gng8, gng10, gngt2b, 102686598 [GNAQ], 102688480 [GNA11], 102686398 [GNA14], 102688820 [GNA15], 102693247 [GNG4], 102694494 [GNGT1]) activates plcb4a/plcb1/plcb2.
  nppa activates npr1b and npr3.
  npr1b activates 3',5'-Cyclic GMP.
  3',5'-Cyclic GMP activates prkg1b group (prkg1b, prkg1l, prkg2, ctsbb, 102698203 [PRKG2]).
  npr3 activates gnai3 group (gnai3, gnai2, gnai1, gnao1a, gnb1a, gnb3a, gnb4, gnb5, gng2, gng3, gng5, gng7, gng8, gng10, gngt2b, 102693247 [GNG4], 102694494 [GNGT1]).
  gnai3 group inhibits adcy1 group (adcy1, adcy2, adcy3a, adcy5, adcy6a, adcy7, adcy8, adcy9a, 102694194 [ADCY8]).
  adcy1 group activates 3',5'-Cyclic AMP.
  3',5'-Cyclic AMP activates prkaca/prkacba.
  Urodilatin activates npr3 and npr1b.
  ghrh activates ghrhrl.
  ghrhrl activates gnas group (gnas, gnb1a, gnb3a, gnb4, gnb5, gng2, gng3, gng5, gng7, gng8, gng10, gngt2b, 102693247 [GNG4], 102694494 [GNGT1]).
  gnas group activates adcy1 group.
  sst1.1 group (sst1.1, sst5, 102696005 [SST], 102697178 [SST]) activates sstr1a group (sstr1a, sstr1b, sstr2, sstr3, sstr5, 102686220 [SSTR2]).
  sstr1a group activates gnai3 group.
  gnrh1 activates 102694185 [GNRHR].
  102694185 [GNRHR] activates gnb1a group and gnas group.
  crhb group (crhb, ucn1, ucn3l, 102698714 [CRH], 107077448 [UCN2_3]) activates crhr1/crhr2.
  crhr1/crhr2 activates gnb1a group, gnai3 group and gnas group.
  nppal/nppc activates npr2/102685925 [NPR2]/102692626 [NPR2] and npr3.
  npr2/102685925 [NPR2]/102692626 [NPR2] activates 3',5'-Cyclic GMP.
  L-Noradrenaline/L-Adrenaline activates adra1aa/adra1b/adra1d, adra2a group (adra2a, adra2b, adra2db, adra2c) and adrb1/adrb2a/adrb3a.
  adrb1/adrb2a/adrb3a activates gnas group and gnai3 group.
  adra2a group activates gnai3 group.
  adra1aa/adra1b/adra1d activates gnb1a group.
  hcrt activates hcrtr2/102682232 [HCRTR2].
  hcrtr2/102682232 [HCRTR2] activates gnb1a group and gnas group.
  agt activates agtr1 and agtr2.
  agtr2 activates gnai3 group.
  gnai3 group activates nos1.
  agtr1 activates gnb1a group.
  hamp inhibits slc40a1/102696924 [SLC40A1].
  Dopamine activates drd1, drd2a group (drd2a, drd3, drd4b, drd4-rs, 102690912 [DRD2]) and the complex of drd1 + drd2a/102690912 [DRD2].
  drd2a group activates gnai3 group.
  drd1 activates gnas group.
  drd1 activates gnb1a group.
  drd1 binds drd2a/102690912 [DRD2].
  pmch activates mchr2b/mchr2a.
  mchr2b/mchr2a activates gnb1a group and gnai3 group.
  102695182 [OXT] activates oxtra.
  oxtra activates gnb1a group.
  102682486 [AVP]/102683908 [AVP] activates avpr1aa and 102698801 [AVPR2].
  102698801 [AVPR2] activates gnb1a group.
  avpr1aa activates gnas group.
  igf1/igf2b activates igf1ra.
  igf1ra activates irs1 group (irs1, irs2b, irs4b, 102684310 [IRS1]).
  irs1 group activates pik3ca group (pik3ca, pik3cb, pik3cd, pik3r2, pik3r3b, pik3r1, 102691786 [PIK3CA_B_D]).
  102694874 [INS]/102695073 [INS] activates insrb.
  insrb activates irs1 group.
  gcgb/107077023 [GCG] activates gcgra/102688670 [GCGR].
  gcgra/102688670 [GCGR] activates gnas group and gnb1a group.
  penkb/pdyn/pnoc activates oprd1b group (oprd1b, oprk1, oprm1, oprl1).
  oprd1b group activates gnb1a group and gnai3 group.
  tshba/cga activates tshr.
  tshr activates gnas group and gnb1a group.
  gh1/102687524 [GH] activates ghra.
  ghra activates jak2a.
  jak2a activates stat5a.
  beta-Endorphin activates oprd1b group.
  iapp activates calcr group (calcr, ramp2, ramp3, 107079249 [RAMP2]).
  calcr group activates gnas group.
  epoa activates epor.
  epor activates jak2a.
  ghrl activates mlnrb/ghsra.
  mlnrb/ghsra activates gnas group and gnb1a group.
  fshb/cga activates fshr.
  fshr activates gnas group.
  3',5'-Cyclic AMP activates rapgef3/rapgef4a.
  lhb/cga activates lhcgr/102687587 [LHCGR].
  lhcgr/102687587 [LHCGR] activates gnas group and gnb1a group.
  alpha-Melanotropin/beta-Melanotropin/gamma-Melanotropin activates mc1r group (mc1r, mc2r, mc3r, mc4r).
  mc1r group activates gnas group, gnai3 group and gnb1a group.
  Corticotropin activates mc1r group.
  ccka/102695416 [CCK] activates cckar/102697453 [CCKAR].
  cckar/102697453 [CCKAR] activates gnb1a group and gna12a group (gna12a, gna13b, gnb1a, gnb3a, gnb4, gnb5, gng2, gng3, gng5, gng7, gng8, gng10, gngt2b, 102693247 [GNG4], 102694494 [GNGT1]).
  gna12a group activates rhoac/rhoab/rhoc.
  gucy2cb activates 3',5'-Cyclic GMP.
  gipr activates gnas group.
  prl2 activates prlra.
  prlra activates jak2a.
  jak2a activates stat3/stat5a.
  Triiodothyronine activates thrab/thrb.
  vip activates vipr1b.
  vipr1b activates gnas group, gnai3 group and gnb1a group.
  calca activates calcr.
  calcr activates gnas group, gnai3 group and gnb1a group.
  Triiodothyronine activates itgav/itgb3a.
  itgav/itgb3a activates plcb4a/plcb1/plcb2 and src.
  Thyroxine activates itgav/itgb3a.
  Calcitonin gene-related peptide 1/Calcitonin gene-related peptide 2 activates calcr.
  Estradiol-17beta activates esr1/esr2 and gper1.
  gper1 activates gnas group.
  esr1/esr2 activates src.
  src activates pik3ca group.
  smad1/smad5/smad9 activates smad10a/smad4b.
  pthlha activates pth1r/102684813 [PTH1R].
  pth1r/102684813 [PTH1R] activates gnb1a group and gnas group.
  adipoqa/102698188 [ADIPOQ] activates adipor1a/adipor2/102687532 [ADIPOR].
  adipor1a/adipor2/102687532 [ADIPOR] activates appl1.
  appl1 activates stk11.
  lepa activates lepr.
  lepr activates jak2a.
  mpl activates jak2a.

Genes
  pik3ca (102685070): phosphatidylinositol 4,5-bisphosphate 3-kinase catalytic subunit alpha isoform [K00922; EC 2.7.1.153]
  pik3cb (102688673): phosphatidylinositol 4,5-bisphosphate 3-kinase catalytic subunit beta isoform isoform X1 [K00922; EC 2.7.1.153]
  102691786: phosphatidylinositol 4,5-bisphosphate 3-kinase catalytic subunit alpha isoform-like [K00922; EC 2.7.1.153]
  pik3cd (102695429): phosphatidylinositol 4,5-bisphosphate 3-kinase catalytic subunit delta isoform [K00922; EC 2.7.1.153]
  dio1 (102695995): LOW QUALITY PROTEIN: type I iodothyronine deiodinase [K01562; EC 1.21.99.4]
  pik3r2 (102687995): phosphatidylinositol 3-kinase regulatory subunit beta isoform X2 [K02649]
  pik3r3b (102693436): phosphatidylinositol 3-kinase regulatory subunit gamma isoform X3 [K02649]
  pik3r1 (102696821): phosphatidylinositol 3-kinase regulatory subunit alpha isoform X3 [K02649]
  adra1aa (102690375): adrenergic receptor alpha-1A [K04135]
  adra1b (102682711): adrenergic receptor alpha-1B [K04136]
  adra1d (102697541): adrenergic receptor alpha-1D [K04137]
  adra2a (102689792): adrenergic receptor alpha-2A [K04138]
  adra2b (102692253): adrenergic receptor alpha-2B [K04139]
  adra2db (102694090): adrenergic receptor alpha-2C [K04140]
  adra2c (102695778): adrenergic receptor alpha-2C [K04140]
  adrb1 (102691081): adrenergic receptor beta-1 [K04141]
  adrb2a (102698011): adrenergic receptor beta-2 [K04142]
  adrb3a (102689768): adrenergic receptor beta-3 [K04143]
  drd1 (102684795): dopamine receptor D1 [K04144]
  drd2a (102683484): dopamine receptor D2 [K04145]
  102690912: dopamine receptor D2 [K04145]
  drd3 (102695188): dopamine receptor D3 [K04146]
  drd4b (102686099): dopamine receptor D4 [K04147]
  drd4-rs (102691939): dopamine receptor D4 [K04147]
  agtr1 (102696402): type-1 angiotensin II receptor [K04166]
  agtr2 (102695007): angiotensin II receptor type 2 [K04167]
  cckar (102688565): cholecystokinin A receptor [K04194]
  102697453: cholecystokinin A receptor [K04194]
  mc1r (102686242): melanocortin 1 receptor [K04199]
  mc2r (102692633): melanocortin 2 receptor [K04200]
  mc3r (102692104): melanocortin 3 receptor [K04201]
  mc4r (102686557): melanocortin 4 receptor [K04202]
  oprd1b (102689527): delta-type opioid receptor [K04213]
  oprk1 (102697042): kappa-type opioid receptor [K04214]
  oprm1 (102683204): mu-type opioid receptor [K04215]
  oprl1 (102685013): nociceptin receptor [K04216]
  sstr1a (102682312): somatostatin receptor 1 [K04217]
  sstr1b (102694454): somatostatin receptor 1 [K04217]
  102686220: somatostatin receptor 2 [K04218]
  sstr2 (102687496): somatostatin receptor 2 [K04218]
  sstr3 (102692768): somatostatin receptor 3 [K04219]
  sstr5 (102698098): somatostatin receptor 5 [K04221]
  avpr1aa (102687493): arginine vasopressin receptor 1A [K04226]
  102698801: vasopressin V2 receptor-like [K04228]
  oxtra (102691398): oxytocin receptor [K04229]
  102682232: hypocretin (orexin) receptor 2 [K04239]
  hcrtr2 (102686897): hypocretin (orexin) receptor 2 [K04239]
  gper1 (102683951): G-protein coupled estrogen receptor 1 [K04246]
  fshr (102687380): follicle stimulating hormone receptor [K04247]
  102687587: lutropin-choriogonadotropic hormone receptor-like isoform X1 [K04248]
  lhcgr (102694043): lutropin-choriogonadotropic hormone receptor-like [K04248]
  tshr (102687834): thyrotropin receptor [K04249]
  102694185: gonadotropin-releasing hormone II receptor-like [K04280]
  mlnrb (102691610): growth hormone secretagogue receptor [K04284]
  ghsra (102695220): growth hormone secretagogue receptor [K04284]
  prkaca (102686951): cAMP-dependent protein kinase catalytic subunit alpha isoform X1 [K04345; EC 2.7.11.11]
  prkacba (102688918): cAMP-dependent protein kinase catalytic subunit beta isoform X1 [K04345; EC 2.7.11.11]
  gna12a (102693638): guanine nucleotide-binding protein subunit alpha-12 [K04346]
  rapgef4a (102688111): rap guanine nucleotide exchange factor 4 isoform X1 [K04351]
  jak2a (102687473): tyrosine-protein kinase JAK2 [K04447; EC 2.7.10.2]
  smad10a (102684763): mothers against decapentaplegic homolog 4 [K04501]
  smad4b (102696431): LOW QUALITY PROTEIN: mothers against decapentaplegic homolog 4 [K04501]
  rhoac (102682211): rho-related GTP-binding protein RhoA-C [K04513]
  rhoab (102686749): transforming protein RhoA-like [K04513]
  rhoc (102689455): rho-related GTP-binding protein RhoC [K04513]
  102694874: insulin-like [K04526]
  102695073: insulin-like isoform X2 [K04526]
  insrb (102696537): insulin receptor isoform X1 [K04527; EC 2.7.10.1]
  gnao1a (102691646): guanine nucleotide-binding protein G(o) subunit alpha [K04534]
  gnb1a (102688414): guanine nucleotide-binding protein G(I)/G(S)/G(T) subunit beta-1 [K04536]
  gnb4 (102696470): guanine nucleotide-binding protein subunit beta-4 [K04538]
  gnb5 (102686407): guanine nucleotide-binding protein subunit beta-5 [K04539]
  gng3 (102693860): guanine nucleotide-binding protein G(I)/G(S)/G(O) subunit gamma-3 [K04540]
  102693247: guanine nucleotide-binding protein G(I)/G(S)/G(O) subunit gamma-4 isoform X1 [K04541]
  gng5 (102688800): guanine nucleotide-binding protein G(I)/G(S)/G(O) subunit gamma-5 [K04542]
  gng7 (102685563): guanine nucleotide-binding protein G(I)/G(S)/G(O) subunit gamma-7 [K04543]
  gng8 (102689583): guanine nucleotide-binding protein G(I)/G(S)/G(O) subunit gamma-8 [K04544]
  gng10 (102693272): guanine nucleotide-binding protein G(I)/G(S)/G(O) subunit gamma-10 [K04545]
  102694494: guanine nucleotide-binding protein G(T) subunit gamma-T1-like [K04548]
  gngt2b (102683202): guanine nucleotide-binding protein G(I)/G(S)/G(O) subunit gamma-T2 [K04549]
  calcr (102694304): calcitonin receptor [K04576]
  crhr1 (102695551): corticotropin releasing hormone receptor 1 [K04578]
  crhr2 (102683391): corticotropin releasing hormone receptor 2 [K04579]
  gipr (102684704): gastric inhibitory polypeptide receptor [K04580]
  102688670: glucagon receptor [K04583]
  gcgra (102692630): glucagon receptor [K04583]
  ghrhrl (102696577): growth hormone releasing hormone receptor [K04584]
  102684813: parathyroid hormone receptor 1 [K04585]
  pth1r (102695993): parathyroid hormone receptor 1 [K04585]
  vipr1b (102697368): vasoactive intestinal polypeptide receptor-like [K04589]
  gnai3 (102690587): guanine nucleotide-binding protein G(k) subunit alpha [K04630]
  gnai2 (102693211): guanine nucleotide-binding protein G(i) subunit alpha-2 [K04630]
  gnai1 (102698552): guanine nucleotide-binding protein G(i) subunit alpha-1 [K04630]
  gnas (102686575): guanine nucleotide-binding protein G(s) subunit alpha [K04632]
  102686598: guanine nucleotide-binding protein G(q) subunit alpha isoform X1 [K04634]
  102688480: guanine nucleotide-binding protein subunit alpha-11 [K04635]
  102686398: guanine nucleotide-binding protein subunit alpha-14 [K04636]
  102688820: guanine nucleotide-binding protein subunit alpha-15 [K04637]
  gna13b (102687288): guanine nucleotide-binding protein subunit alpha-13 [K04639]
  amh (102691307): muellerian-inhibiting factor [K04665]
  bmpr1aa (102690935): bone morphogenetic protein receptor type-1A [K04673; EC 2.7.11.30]
  acvr1l (102687451): activin receptor type-1-like isoform X3 [K04675; EC 2.7.11.30]
  acvr1 (102698641): activin receptor type-1 [K04675; EC 2.7.11.30]
  smad1 (102692273): mothers against decapentaplegic homolog 1 [K04676]
  stat3 (102697118): signal transducer and activator of transcription 3 [K04692]
  mchr2b (102685937): melanin-concentrating hormone receptor 2 [K05054]
  mchr2a (107078428): melanin-concentrating hormone receptor 2 [K05054]
  lepr (102695018): leptin receptor [K05062]
  epor (102692607): erythropoietin receptor [K05079]
  ghra (102692870): growth hormone receptor isoform X1 [K05080]
  prlra (102683026): prolactin receptor isoform X1 [K05081]
  mpl (102691421): thrombopoietin receptor [K05082]
  igf1ra (102690467): insulin-like growth factor 1 receptor [K05087; EC 2.7.10.1]
  102695416: gastrin/cholecystokinin-like peptide [K05226]
  ccka (102698765): cholecystokinin [K05226]
  pomca (102689241): pro-opiomelanocortin [K05228]
  pmch (107077945): pro-MCH [K05229]
  sst1.1 (102694961): somatostatin-1A-like [K05237]
  102696005: somatostatin-1A-like [K05237]
  sst5 (102697016): somatostatin-1-like [K05237]
  102697178: somatostatin-like [K05237]
  102682486: neurophysin 2-like [K05242]
  102683908: vasotocin-neurophysin VT-like [K05242]
  102695182: isotocin-neurophysin IT 1-like [K05243]
  hcrt (102695684): orexin [K05246]
  fshb (102685091): follitropin subunit beta [K05250]
  tshba (102690058): thyrotropin subunit beta [K05251]
  gnrh1 (102690373): progonadoliberin-1 [K05252]
  trh (102695722): thyrotropin releasing hormone [K05253]
  ghrl (102682767): appetite-regulating hormone isoform X1 [K05254]
  crhb (102689609): corticoliberin [K05256]
  102698714: corticoliberin-like [K05256]
  ucn3l (102686617): urocortin-3 [K05257]
  107077448: urocortin-3-like [K05257]
  gcgb (102696396): glucagon [K05259]
  107077023: glucagon-like [K05259]
  ghrh (102686031): somatoliberin [K05260]
  vip (102696405): VIP peptides isoform X2 [K05264]
  mlnr (102699009): motilin receptor [K05266]
  prlh (107078771): prolactin-releasing peptide isoform X1 [K05269]
  lepa (102698487): leptin-like [K05424]
  epoa (102687741): erythropoietin isoform X1 [K05437]
  102687524: somatolactin-like [K05438]
  gh1 (102694171): somatotropin [K05438]
  prl2 (102686273): prolactin-like [K05439]
  igf1 (102694945): insulin-like growth factor I isoform X3 [K05459]
  thrab (102682597): thyroid hormone receptor alpha [K05547]
  src (102697324): proto-oncogene tyrosine-protein kinase Src isoform X1 [K05704; EC 2.7.10.2]
  plcb4a (102682149): 1-phosphatidylinositol 4,5-bisphosphate phosphodiesterase beta-4 isoform X1 [K05858; EC 3.1.4.11]
  plcb1 (102682351): 1-phosphatidylinositol 4,5-bisphosphate phosphodiesterase beta-1 [K05858; EC 3.1.4.11]
  plcb2 (102691284): 1-phosphatidylinositol 4,5-bisphosphate phosphodiesterase beta-2 isoform X1 [K05858; EC 3.1.4.11]
  itgav (102684077): integrin alpha-V isoform X1 [K06487]
  itgb3a (102687246): integrin beta-3 [K06493]
  irs2b (102682802): insulin receptor substrate 2 [K07187]
  irs4b (102693755): insulin receptor substrate 4 isoform X3 [K07187]
  adipoqa (102691632): adiponectin-like [K07296]
  102698188: adiponectin-like [K07296]
  102687532: adiponectin receptor [K07297]
  adipor1a (102688229): adiponectin receptor [K07297]
  adipor2 (102694486): adiponectin receptor [K07297]
  stk11 (102684679): serine/threonine-protein kinase STK11 isoform X1 [K07298; EC 2.7.11.1]
  prkg1b (102684201): cGMP-dependent protein kinase 1 isoform X1 [K07376; EC 2.7.11.12]
  prkg1l (102689239): cGMP-dependent protein kinase 1-like [K07376; EC 2.7.11.12]
  gnb3a (102699060): guanine nucleotide-binding protein G(I)/G(S)/G(T) subunit beta-3 [K07825]
  gng2 (102682571): guanine nucleotide-binding protein G(I)/G(S)/G(O) subunit gamma-2 [K07826]
  rapgef3 (102696564): Rap guanine nucleotide exchange factor 3 [K08014]
  iapp (102687157): islet amyloid polypeptide [K08039]
  adcy1 (102692556): adenylate cyclase type 1 [K08041; EC 4.6.1.1]
  adcy2 (102696921): adenylate cyclase type 2 isoform X1 [K08042; EC 4.6.1.1]
  adcy3a (102683703): adenylate cyclase type 3 isoform X1 [K08043; EC 4.6.1.1]
  adcy5 (102689480): adenylate cyclase type 5 isoform X1 [K08045; EC 4.6.1.1]
  adcy6a (102693411): adenylate cyclase type 6 isoform X1 [K08046; EC 4.6.1.1]
  adcy7 (102689559): adenylate cyclase type 7 isoform X1 [K08047; EC 4.6.1.1]
  adcy8 (102685748): adenylate cyclase type 8 isoform X1 [K08048; EC 4.6.1.1]
  102694194: adenylate cyclase type 8-like isoform X1 [K08048; EC 4.6.1.1]
  adcy9a (102695743): adenylate cyclase type 9 [K08049; EC 4.6.1.1]
  slc16a10 (102694136): MFS transporter, MCT family, solute carrier family 16 (monocarboxylic acid transporters), member 10 [K08187]
  107078626: MFS transporter, MCT family, solute carrier family 16 (monocarboxylic acid transporters), member 10 [K08187]
  slc16a2 (102695786): MFS transporter, MCT family, solute carrier family 16 (monocarboxylic acid transporters), member 2 [K08231]
  thrb (102697508): thyroid hormone receptor beta [K08362]
  ramp2 (102692911): receptor activity-modifying protein 2-like [K08447]
  107079249: receptor activity modifying protein 2 [K08448]
  ramp3 (102690947): receptor activity modifying protein 3 [K08449]
  lhb (102691437): gonadotropin subunit beta-like [K08521]
  cga (102687678): glycoprotein hormones alpha chain [K08522]
  esr1 (102698804): estrogen receptor alpha [K08550]
  esr2 (102689263): estrogen receptor beta [K08551]
  appl1 (102694936): DCC-interacting protein 13-alpha isoform X1 [K08733]
  slco1d1 (102687764): solute carrier organic anion transporter family member 1C1-like isoform X2 [K08747]
  agt (102693842): angiotensinogen [K09821]
  stat5a (102697320): signal transducer and activator of transcription 5B [K11224]
  gucy2cb (102697444): heat-stable enterotoxin receptor [K12320; EC 4.6.1.2]
  npr1b (102686384): atrial natriuretic peptide receptor 1 [K12323; EC 4.6.1.2]
  102685925: atrial natriuretic peptide receptor 2-like isoform X1 [K12324; EC 4.6.1.2]
  102692626: atrial natriuretic peptide receptor 2-like [K12324; EC 4.6.1.2]
  npr2 (102696239): atrial natriuretic peptide receptor 2-like [K12324; EC 4.6.1.2]
  npr3 (102691858): atrial natriuretic peptide clearance receptor [K12325]
  calca (102690571): calcitonin gene-related peptide 2 isoform X2 [K12332]
  nppa (102687191): natriuretic peptides A [K12334]
  nppal (102686991): C-type natriuretic peptide 3-like [K12336]
  nppc (102697117): C-type natriuretic peptide [K12336]
  nos1 (102699252): nitric oxide synthase, brain isoform X1 [K13240; EC 1.14.13.39]
  bmpr1ba (102686806): bone morphogenetic protein receptor type-1B isoform X1 [K13578; EC 2.7.11.30]
  igf2b (102684037): insulin-like growth factor II [K13769]
  slc40a1 (102687037): solute carrier family 40 (iron-regulated transporter), member 1 [K14685]
  102696924: solute carrier family 40 (iron-regulated transporter), member 1 [K14685]
  hephl1a (102688639): hephaestin-like protein 1 [K14735; EC 1.16.3.1]
  heph (102698283): hephaestin isoform X1 [K14735; EC 1.16.3.1]
  pdyn (102689081): proenkephalin-B [K15840]
  102684310: insulin receptor substrate 2-A-like [K16172]
  irs1 (102696987): insulin receptor substrate 1 [K16172]
  smad5 (102682912): mothers against decapentaplegic homolog 5 [K16790]
  smad9 (102682759): mothers against decapentaplegic homolog 9 [K16791]
  dio2 (102695201): type II iodothyronine deiodinase [K17904; EC 1.21.99.4]
  penkb (102691615): proenkephalin-A [K18832]
  prkg2 (102694398): cGMP-dependent protein kinase 2 isoform X1 [K19477; EC 2.7.11.12]
  ctsbb (102697784): cGMP-dependent protein kinase 1-like isoform X1 [K19477; EC 2.7.11.12]
  102698203: cGMP-dependent protein kinase 2-like isoform X1 [K19477; EC 2.7.11.12]
  pthlha (102692012): parathyroid hormone-related protein [K22608]
  hamp (102688486): hepcidin [K23106]
  ucn1 (102699193): urocortin [K23142]
  pnoc (102685496): prepronociceptin [K25696]

The pathway described above: Hormone signaling - Lepisosteus oculatus (spotted gar)
KEGG pathway loc04081
Class: Environmental Information Processing > Signaling molecules and interaction
